5-methoxycarbonylmethyl-2-thiouridine-tRNA biosynthesis in Aspergillus fischeri NRRL 181

Class: tRNA modification. Proteins placed by automatic annotation (unreviewed entries).

Member: tRNA carboxymethyluridine synthase (EC 2.3.1.311). Genes: NFIA_036960 (A1CZF4)
  uridine(34) in tRNA + acetyl-CoA + S-adenosyl-L-methionine + H2O = 5-(carboxymethyl)uridine(34) in tRNA + 5'-deoxyadenosine + L-methionine + CoA + 2 H(+) [RHEA:61020]
Other members. Genes: NFIA_109080 (A1CXR3), NCS6 (NFIA_020040, A1D4F3), NFIA_070500 (A1D835), NFIA_076130 (A1DE76), NFIA_050690 (A1DLQ3), NFIA_051660 (A1DM00)
